EMBL GEMs Psychrobacter alimentarius PAMC 27889: Glycerophospholipid metabolism
Organism: Psychrobacter alimentarius PAMC 27889
154 reactions and 15 genes.
The model file names no subsystems; reactions are grouped by the subsystem or pathway that their identifiers have in BiGG, VMH, KEGG or MetaCyc, so a group may be only a fragment of its pathway.

reaction | equation | compartment | EC | gene rule | PMID
2AGPEAT120: 2-acyl-glycerophospho-ethanolamine acyltransferase (n-C12:0) | 2-Acyl-sn-glycero-3-phosphoethanolamine (n-C12:0) + ATP + Dodecanoate (n-C12:0) => AMP + Phosphatidylethanolamine (didodecanoyl, n-C12:0) + Diphosphate | cytosol | - | A3K91_RS04195 | -
2AGPEAT140: 2-acyl-glycerophospho-ethanolamine acyltransferase (n-C14:0) | 2-Acyl-sn-glycero-3-phosphoethanolamine (n-C14:0) + ATP + Tetradecanoate (n-C14:0) => AMP + Phosphatidylethanolamine (ditetradecanoyl, n-C14:0) + Diphosphate | cytosol | - | A3K91_RS04195 | -
2AGPEAT141: 2-acyl-glycerophospho-ethanolamine acyltransferase (n-C14:1) | 2-Acyl-sn-glycero-3-phosphoethanolamine (n-C14:1) + ATP + Tetradecenoate (n-C14:1) => AMP + Phosphatidylethanolamine (ditetradec-7-enoyl, n-C14:1) + Diphosphate | cytosol | - | A3K91_RS04195 | -
2AGPEAT160: 2-acyl-glycerophospho-ethanolamine acyltransferase (n-C16:0) | 2-Acyl-sn-glycero-3-phosphoethanolamine (n-C16:0) + ATP + Hexadecanoate (n-C16:0) => AMP + Phosphatidylethanolamine (dihexadecanoyl, n-C16:0) + Diphosphate | cytosol | 2.3.1.40 | A3K91_RS04195 | -
2AGPEAT161: 2-acyl-glycerophospho-ethanolamine acyltransferase (n-C16:1) | 2-Acyl-sn-glycero-3-phosphoethanolamine (n-C16:1) + ATP + Hexadecenoate (n-C16:1) => AMP + Phosphatidylethanolamine (dihexadec-9enoyl, n-C16:1) + Diphosphate | cytosol | - | A3K91_RS04195 | -
2AGPEAT180: 2-acyl-glycerophospho-ethanolamine acyltransferase (n-C18:0) | 2-Acyl-sn-glycero-3-phosphoethanolamine (n-C18:0) + ATP + Octadecanoate (n-C18:0) => AMP + Phosphatidylethanolamine (dioctadecanoyl, n-C18:0) + Diphosphate | cytosol | 2.3.1.40 | A3K91_RS04195 | -
2AGPEAT181: 2-acyl-glycerophospho-ethanolamine acyltransferase (n-C18:1) | 2-Acyl-sn-glycero-3-phosphoethanolamine (n-C18:1) + ATP + Octadecenoate (n-C18:1) => AMP + Phosphatidylethanolamine (dioctadec-11-enoyl, n-C18:1) + Diphosphate | cytosol | - | A3K91_RS04195 | -
2AGPGAT120: 2-acyl-glycerophospho-glycerol acyltransferase (n-C12:0) | 2-Acyl-sn-glycero-3-phosphoglycerol (n-C12:0) + ATP + Dodecanoate (n-C12:0) => AMP + Phosphatidylglycerol (didodecanoyl, n-C12:0) + Diphosphate | cytosol | - | A3K91_RS04195 | -
2AGPGAT140: 2-acyl-glycerophospho-glycerol acyltransferase (n-C14:0) | 2-Acyl-sn-glycero-3-phosphoglycerol (n-C14:0) + ATP + Tetradecanoate (n-C14:0) => AMP + Phosphatidylglycerol (ditetradecanoyl, n-C14:0) + Diphosphate | cytosol | - | A3K91_RS04195 | -
2AGPGAT141: 2-acyl-glycerophospho-glycerol acyltransferase (n-C14:1) | 2-Acyl-sn-glycero-3-phosphoglycerol (n-C14:1) + ATP + Tetradecenoate (n-C14:1) => AMP + Phosphatidylglycerol (ditetradec-7-enoyl, n-C14:1) + Diphosphate | cytosol | - | A3K91_RS04195 | -
2AGPGAT160: 2-acyl-glycerophospho-glycerol acyltransferase (n-C16:0) | 2-Acyl-sn-glycero-3-phosphoglycerol (n-C16:0) + ATP + Hexadecanoate (n-C16:0) => AMP + Phosphatidylglycerol (dihexadecanoyl, n-C16:0) + Diphosphate | cytosol | - | A3K91_RS04195 | -
2AGPGAT161: 2-acyl-glycerophospho-glycerol acyltransferase (n-C16:1) | 2-Acyl-sn-glycero-3-phosphoglycerol (n-C16:1) + ATP + Hexadecenoate (n-C16:1) => AMP + Phosphatidylglycerol (dihexadec-9-enoyl, n-C16:1) + Diphosphate | cytosol | - | A3K91_RS04195 | -
2AGPGAT180: 2-acyl-glycerophospho-glycerol acyltransferase (n-C18:0) | 2-Acyl-sn-glycero-3-phosphoglycerol (n-C18:0) + ATP + Octadecanoate (n-C18:0) => AMP + Phosphatidylglycerol (dioctadecanoyl, n-C18:0) + Diphosphate | cytosol | - | A3K91_RS04195 | -
2AGPGAT181: 2-acyl-glycerophospho-glycerol acyltransferase (n-C18:1) | 2-Acyl-sn-glycero-3-phosphoglycerol (n-C18:1) + ATP + Octadecenoate (n-C18:1) => AMP + Phosphatidylglycerol (dioctadec-11-enoyl, n-C18:1) + Diphosphate | cytosol | - | A3K91_RS04195 | -
DAGK140: Diacylglycerol kinase (n-C14:0) | 1,2-Diacyl-sn-glycerol (ditetradecanoyl, n-C14:0) + ATP => ADP + H+ + 1,2-ditetradecanoyl-sn-glycerol 3-phosphate | cytosol | - | WP_084387251.1 | -
DASYN140: CDP-diacylglycerol synthetase (n-C14:0) | CTP + H+ + 1,2-ditetradecanoyl-sn-glycerol 3-phosphate => CDP-1,2-ditetradecanoylglycerol + Diphosphate | cytosol | 2.7.7.41 | A3K91_RS03590 or A3K91_RS04090 | -
PGSA140: Phosphatidylglycerol synthase (n-C14:0) | CDP-1,2-ditetradecanoylglycerol + Glycerol 3-phosphate => CMP + H+ + Phosphatidylglycerophosphate (ditetradecanoyl, n-C14:0) | cytosol | - | - | -
PGPP140: Phosphatidylglycerol phosphate phosphatase (n-C14:0) | H2O + Phosphatidylglycerophosphate (ditetradecanoyl, n-C14:0) => Phosphatidylglycerol (ditetradecanoyl, n-C14:0) + Phosphate | cytosol | - | A3K91_RS13260 | -
PSSA140: Phosphatidylserine syntase (n-C14:0) | CDP-1,2-ditetradecanoylglycerol + L-Serine => CMP + H+ + Phosphatidylserine (ditetradecanoyl, n-C14:0) | cytosol | - | - | -
PSD140: Phosphatidylserine decarboxylase (n-C14:0) | H+ + Phosphatidylserine (ditetradecanoyl, n-C14:0) => CO2 + Phosphatidylethanolamine (ditetradecanoyl, n-C14:0) | cytosol | - | - | -
DAGK141: Diacylglycerol kinase (n-C14:1) | 1,2-Diacyl-sn-glycerol (ditetradec-7-enoyl, n-C14:1) + ATP => ADP + H+ + 1,2-ditetradec-7-enoyl-sn-glycerol 3-phosphate | cytosol | - | WP_084387251.1 | -
DASYN141: CDP-diacylglycerol synthetase (n-C14:1) | CTP + H+ + 1,2-ditetradec-7-enoyl-sn-glycerol 3-phosphate => CDP-1,2-ditetradec-7-enoylglycerol + Diphosphate | cytosol | 2.7.7.41 | A3K91_RS03590 or A3K91_RS04090 | -
PGSA141: Phosphatidylglycerol synthase (n-C14:1) | CDP-1,2-ditetradec-7-enoylglycerol + Glycerol 3-phosphate => CMP + H+ + Phosphatidylglycerophosphate (ditetradec-7-enoyl, n-C14:1) | cytosol | - | - | -
PGPP141: Phosphatidylglycerol phosphate phosphatase (n-C14:1) | H2O + Phosphatidylglycerophosphate (ditetradec-7-enoyl, n-C14:1) => Phosphatidylglycerol (ditetradec-7-enoyl, n-C14:1) + Phosphate | cytosol | - | A3K91_RS13260 | -
PSSA141: Phosphatidylserine syntase (n-C14:1) | CDP-1,2-ditetradec-7-enoylglycerol + L-Serine => CMP + H+ + Phosphatidylserine (ditetradec-7-enoyl, n-C14:1) | cytosol | - | - | -
PSD141: Phosphatidylserine decarboxylase (n-C14:1) | H+ + Phosphatidylserine (ditetradec-7-enoyl, n-C14:1) => CO2 + Phosphatidylethanolamine (ditetradec-7-enoyl, n-C14:1) | cytosol | - | - | -
DAGK160: Diacylglycerol kinase (n-C16:0) | 1,2-Diacyl-sn-glycerol (dihexadecanoyl, n-C16:0) + ATP => ADP + H+ + 1,2-dihexadecanoyl-sn-glycerol 3-phosphate | cytosol | 2.7.1.107 | WP_084387251.1 | -
DASYN160: CDP-diacylglycerol synthetase (n-C16:0) | CTP + H+ + 1,2-dihexadecanoyl-sn-glycerol 3-phosphate => CDP-1,2-dihexadecanoylglycerol + Diphosphate | cytosol | 2.7.7.41 | A3K91_RS03590 or A3K91_RS04090 | -
CDPPT160 | CDP-1,2-dihexadecanoylglycerol + Myo-Inositol => CMP + H+ + Phosphatidyl 1D myo inositol | cytosol | - | - | -
PGSA160: Phosphatidylglycerol synthase (n-C16:0) | CDP-1,2-dihexadecanoylglycerol + Glycerol 3-phosphate => CMP + H+ + Phosphatidylglycerophosphate (dihexadecanoyl, n-C16:0) | cytosol | 2.7.8.5 | pgsA | -
PGPP160: Phosphatidylglycerol phosphate phosphatase (n-C16:0) | H2O + Phosphatidylglycerophosphate (dihexadecanoyl, n-C16:0) => Phosphatidylglycerol (dihexadecanoyl, n-C16:0) + Phosphate | cytosol | 3.1.3.27 | A3K91_RS13260 | -
PSSA160: Phosphatidylserine syntase (n-C16:0) | CDP-1,2-dihexadecanoylglycerol + L-Serine => CMP + H+ + Phosphatidylserine (dihexadecanoyl, n-C16:0) | cytosol | 2.7.8.8 | WP_062845836.1 | -
PSD160: Phosphatidylserine decarboxylase (n-C16:0) | H+ + Phosphatidylserine (dihexadecanoyl, n-C16:0) => CO2 + Phosphatidylethanolamine (dihexadecanoyl, n-C16:0) | cytosol | 4.1.1.65 | asd | -
DAGK161: Diacylglycerol kinase (n-C16:1) | 1,2-Diacyl-sn-glycerol (dihexadec-9-enoyl, n-C16:1) + ATP => ADP + H+ + 1,2-dihexadec-9-enoyl-sn-glycerol 3-phosphate | cytosol | - | WP_084387251.1 | -
DASYN161: CDP-diacylglycerol synthetase (n-C16:1) | CTP + H+ + 1,2-dihexadec-9-enoyl-sn-glycerol 3-phosphate => CDP-1,2-dihexadec-9-enoylglycerol + Diphosphate | cytosol | 2.7.7.41 | A3K91_RS03590 or A3K91_RS04090 | -
PGSA161: Phosphatidylglycerol synthase (n-C16:1) | CDP-1,2-dihexadec-9-enoylglycerol + Glycerol 3-phosphate => CMP + H+ + Phosphatidylglycerophosphate (dihexadec-9-enoyl, n-C16:1) | cytosol | 2.7.8.5 | pgsA | -
PGPP161: Phosphatidylglycerol phosphate phosphatase (n-C16:1) | H2O + Phosphatidylglycerophosphate (dihexadec-9-enoyl, n-C16:1) => Phosphatidylglycerol (dihexadec-9-enoyl, n-C16:1) + Phosphate | cytosol | 3.1.3.27 | A3K91_RS13260 | -
PSSA161: Phosphatidylserine syntase (n-C16:1) | CDP-1,2-dihexadec-9-enoylglycerol + L-Serine => CMP + H+ + Phosphatidylserine (dihexadec-9-enoyl, n-C16:1) | cytosol | 2.7.8.8 | WP_062845836.1 | -
PSD161: Phosphatidylserine decarboxylase (n-C16:1) | H+ + Phosphatidylserine (dihexadec-9-enoyl, n-C16:1) => CO2 + Phosphatidylethanolamine (dihexadec-9enoyl, n-C16:1) | cytosol | 4.1.1.65 | asd | -
GPDDA2: Glycerophosphodiester phosphodiesterase (Glycerophosphoethanolamine) | Sn-Glycero-3-phosphoethanolamine + H2O => Ethanolamine + Glycerol 3-phosphate + H+ | cytosol | 3.1.4.46 | A3K91_RS07800 | -
G3PAT120: Glycerol-3-phosphate acyltransferase (C12:0) | Dodecanoyl-ACP (n-C12:0ACP) + Glycerol 3-phosphate => 1-dodecanoyl-sn-glycerol 3-phosphate + Acyl carrier protein | cytosol | 2.3.1.15 | plsB | -
AGPAT120: 1-tetradecanoyl-sn-glycerol 3-phosphate O-acyltransferase (n-C12:0) | 1-dodecanoyl-sn-glycerol 3-phosphate + Dodecanoyl-ACP (n-C12:0ACP) => Acyl carrier protein + 1,2-didodecanoyl-sn-glycerol 3-phosphate | cytosol | 2.3.1.51 | - | -
DASYN120: CDP-diacylglycerol synthetase (n-C12:0) | CTP + H+ + 1,2-didodecanoyl-sn-glycerol 3-phosphate => CDP-1,2-didodecanoylglycerol + Diphosphate | cytosol | 2.7.7.41 | A3K91_RS03590 or A3K91_RS04090 | -
PGSA120: Phosphatidylglycerol synthase (n-C12:0) | CDP-1,2-didodecanoylglycerol + Glycerol 3-phosphate => CMP + H+ + Phosphatidylglycerophosphate (didodecanoyl, n-C12:0) | cytosol | 2.7.8.5 | pgsA | -
PGPP120: Phosphatidylglycerol phosphate phosphatase (n-C14:0) | H2O + Phosphatidylglycerophosphate (didodecanoyl, n-C12:0) => Phosphatidylglycerol (didodecanoyl, n-C12:0) + Phosphate | cytosol | 3.1.3.27 | A3K91_RS13260 | -
PSSA120: Phosphatidylserine syntase (n-C12:0) | CDP-1,2-didodecanoylglycerol + L-Serine => CMP + H+ + Phosphatidylserine (didodecanoyl, n-C12:0) | cytosol | 2.7.8.8 | WP_062845836.1 | -
PSD120: Phosphatidylserine decarboxylase (n-C12:0) | H+ + Phosphatidylserine (didodecanoyl, n-C12:0) => CO2 + Phosphatidylethanolamine (didodecanoyl, n-C12:0) | cytosol | 4.1.1.65 | asd | -
PAPA120: Phosphatidate phosphatase (n-C12:0) | H2O + 1,2-didodecanoyl-sn-glycerol 3-phosphate => 1,2-Diacyl-sn-glycerol (didodecanoyl, n-C12:0) + Phosphate | cytosol | - | - | -
DAGK120: Diacylglycerol kinase (n-C12:0) | 1,2-Diacyl-sn-glycerol (didodecanoyl, n-C12:0) + ATP => ADP + H+ + 1,2-didodecanoyl-sn-glycerol 3-phosphate | cytosol | - | WP_084387251.1 | -
G3PAT140: Glycerol-3-phosphate acyltransferase (C14:0) | Glycerol 3-phosphate + Myristoyl-ACP (n-C14:0ACP) => 1-tetradecanoyl-sn-glycerol 3-phosphate + Acyl carrier protein | cytosol | 2.3.1.15 | - | -
AGPAT140: 1-tetradecanoyl-sn-glycerol 3-phosphate O-acyltransferase (n-C14:0) | 1-tetradecanoyl-sn-glycerol 3-phosphate + Myristoyl-ACP (n-C14:0ACP) => Acyl carrier protein + 1,2-ditetradecanoyl-sn-glycerol 3-phosphate | cytosol | 2.3.1.51 | - | -
G3PAT141: Glycerol-3-phosphate acyltransferase (C14:1) | Glycerol 3-phosphate + Cis-tetradec-7-enoyl-[acyl-carrier protein] (n-C14:1) => 1-tetradec-7-enoyl-sn-glycerol 3-phosphate + Acyl carrier protein | cytosol | 2.3.1.15 | - | -
AGPAT141: 1-tetradec-7-enoyl-sn-glycerol 3-phosphate O-acyltransferase (n-C14:1) | 1-tetradec-7-enoyl-sn-glycerol 3-phosphate + Cis-tetradec-7-enoyl-[acyl-carrier protein] (n-C14:1) => Acyl carrier protein + 1,2-ditetradec-7-enoyl-sn-glycerol 3-phosphate | cytosol | 2.3.1.51 | - | -
G3PAT160: Glycerol-3-phosphate acyltransferase (C16:0) | Glycerol 3-phosphate + Palmitoyl-ACP (n-C16:0ACP) => 1-hexadecanoyl-sn-glycerol 3-phosphate + Acyl carrier protein | cytosol | 2.3.1.15 | plsB | -
AGPAT160: 1-hexadecanoyl-sn-glycerol 3-phosphate O-acyltransferase (n-C16:0) | 1-hexadecanoyl-sn-glycerol 3-phosphate + Palmitoyl-ACP (n-C16:0ACP) => Acyl carrier protein + 1,2-dihexadecanoyl-sn-glycerol 3-phosphate | cytosol | 2.3.1.51 | A3K91_RS13385 | -
G3PAT161: Glycerol-3-phosphate acyltransferase (C16:1) | Glycerol 3-phosphate + Cis-hexadec-9-enoyl-[acyl-carrier protein] (n-C16:1) => 1-hexadec-9-enoyl-sn-glycerol 3-phosphate + Acyl carrier protein | cytosol | 2.3.1.15 | plsB | -
AGPAT161: 1-hexadec-7-enoyl-sn-glycerol 3-phosphate O-acyltransferase (n-C16:1) | 1-hexadec-9-enoyl-sn-glycerol 3-phosphate + Cis-hexadec-9-enoyl-[acyl-carrier protein] (n-C16:1) => Acyl carrier protein + 1,2-dihexadec-9-enoyl-sn-glycerol 3-phosphate | cytosol | 2.3.1.51 | - | -
G3PAT180: Glycerol-3-phosphate acyltransferase (C18:0) | Glycerol 3-phosphate + Octadecanoyl-ACP (n-C18:0ACP) => 1-octadecanoyl-sn-glycerol 3-phosphate + Acyl carrier protein | cytosol | 2.3.1.15 | plsB | -
AGPAT180: 1-octadecanoyl-sn-glycerol 3-phosphate O-acyltransferase (n-C18:0) | 1-octadecanoyl-sn-glycerol 3-phosphate + Octadecanoyl-ACP (n-C18:0ACP) => Acyl carrier protein + 1,2-dioctadecanoyl-sn-glycerol 3-phosphate | cytosol | 2.3.1.51 | - | -
DASYN180: CDP-diacylglycerol synthetase (n-C18:0) | CTP + H+ + 1,2-dioctadecanoyl-sn-glycerol 3-phosphate => CDP-1,2-dioctadecanoylglycerol + Diphosphate | cytosol | 2.7.7.41 | A3K91_RS03590 or A3K91_RS04090 | -
PGSA180: Phosphatidylglycerol synthase (n-C18:0) | CDP-1,2-dioctadecanoylglycerol + Glycerol 3-phosphate => CMP + H+ + Phosphatidylglycerophosphate (dioctadecanoyl, n-C18:0) | cytosol | 2.7.8.5 | pgsA | -
PGPP180: Phosphatidylglycerol phosphate phosphatase (n-C18:0) | H2O + Phosphatidylglycerophosphate (dioctadecanoyl, n-C18:0) => Phosphatidylglycerol (dioctadecanoyl, n-C18:0) + Phosphate | cytosol | 3.1.3.27 | A3K91_RS13260 | -
PSSA180: Phosphatidylserine syntase (n-C18:0) | CDP-1,2-dioctadecanoylglycerol + L-Serine => CMP + H+ + Phosphatidylserine (dioctadecanoyl, n-C18:0) | cytosol | 2.7.8.8 | WP_062845836.1 | -
PSD180: Phosphatidylserine decarboxylase (n-C18:0) | H+ + Phosphatidylserine (dioctadecanoyl, n-C18:0) => CO2 + Phosphatidylethanolamine (dioctadecanoyl, n-C18:0) | cytosol | 4.1.1.65 | asd | -
PAPA180: Phosphatidate phosphatase (n-C18:0) | H2O + 1,2-dioctadecanoyl-sn-glycerol 3-phosphate => 1,2-Diacyl-sn-glycerol (dioctadecanoyl, n-C18:0) + Phosphate | cytosol | - | - | -
DAGK180: Diacylglycerol kinase (n-C18:0) | 1,2-Diacyl-sn-glycerol (dioctadecanoyl, n-C18:0) + ATP => ADP + H+ + 1,2-dioctadecanoyl-sn-glycerol 3-phosphate | cytosol | - | WP_084387251.1 | -
G3PAT181: Glycerol-3-phosphate acyltransferase (C18:1) | Glycerol 3-phosphate + Cis-octadec-11-enoyl-[acyl-carrier protein] (n-C18:1) => 1-octadec-11-enoyl-sn-glycerol 3-phosphate + Acyl carrier protein | cytosol | 2.3.1.15 | plsB | -
AGPAT181: 1-octadec-7-enoyl-sn-glycerol 3-phosphate O-acyltransferase (n-C18:1) | 1-octadec-11-enoyl-sn-glycerol 3-phosphate + Cis-octadec-11-enoyl-[acyl-carrier protein] (n-C18:1) => Acyl carrier protein + 1,2-dioctadec-11-enoyl-sn-glycerol 3-phosphate | cytosol | 2.3.1.51 | - | -
DASYN181: CDP-diacylglycerol synthetase (n-C18:1) | CTP + H+ + 1,2-dioctadec-11-enoyl-sn-glycerol 3-phosphate => CDP-1,2-dioctadec-11-enoylglycerol + Diphosphate | cytosol | 2.7.7.41 | A3K91_RS03590 or A3K91_RS04090 | -
PGSA181: Phosphatidylglycerol synthase (n-C18:1) | CDP-1,2-dioctadec-11-enoylglycerol + Glycerol 3-phosphate => CMP + H+ + Phosphatidylglycerophosphate (dioctadec-11-enoyl, n-C18:1) | cytosol | 2.7.8.5 | pgsA | -
PGPP181: Phosphatidylglycerol phosphate phosphatase (n-C18:1) | H2O + Phosphatidylglycerophosphate (dioctadec-11-enoyl, n-C18:1) => Phosphatidylglycerol (dioctadec-11-enoyl, n-C18:1) + Phosphate | cytosol | 3.1.3.27 | A3K91_RS13260 | -
PSSA181: Phosphatidylserine syntase (n-C18:1) | CDP-1,2-dioctadec-11-enoylglycerol + L-Serine => CMP + H+ + Phosphatidylserine (dioctadec-11-enoyl, n-C18:1) | cytosol | 2.7.8.8 | WP_062845836.1 | -
PSD181: Phosphatidylserine decarboxylase (n-C18:1) | H+ + Phosphatidylserine (dioctadec-11-enoyl, n-C18:1) => CO2 + Phosphatidylethanolamine (dioctadec-11-enoyl, n-C18:1) | cytosol | 4.1.1.65 | asd | -
GPDDA4: Glycerophosphodiester phosphodiesterase (Glycerophosphoglycerol) | Glycerophosphoglycerol + H2O => Glycerol + Glycerol 3-phosphate + H+ | cytosol | 3.1.4.46 | A3K91_RS07800 | -
PGPP120pp: Phosphatidylglycerol phosphate phosphatase (periplasm, n-C14:0) | H2O + Phosphatidylglycerophosphate (didodecanoyl, n-C12:0) => Phosphatidylglycerol (didodecanoyl, n-C12:0) + Phosphate | periplasm | 3.1.3.27 | A3K91_RS13260 | -
CLPNS120pp: Cardiolipin synthase (periplasmic, n-C12:0) | 2 Phosphatidylglycerol (didodecanoyl, n-C12:0) <=> Cardiolipin (tetradodecanoyl, n-C12:0) + Glycerol | periplasm | - | A3K91_RS08920 or WP_099046719.1 | -
CLPNH120pp: Cardiolipin hydrolase (periplasm, n-C12:0) | Cardiolipin (tetradodecanoyl, n-C12:0) + H2O => H+ + 1,2-didodecanoyl-sn-glycerol 3-phosphate + Phosphatidylglycerol (didodecanoyl, n-C12:0) | periplasm | - | - | -
PLIPA2A120pp: Phospholipase A2 (phosphatidate, n-C12:0) (periplasm) | H2O + 1,2-didodecanoyl-sn-glycerol 3-phosphate => 1-dodecanoyl-sn-glycerol 3-phosphate + Dodecanoate (n-C12:0) + H+ | periplasm | 3.1.1.4 | A3K91_RS01510 | -
LPLIPAL1A120pp: Lysophospholipase L1 (2-acylglycerophosphotidate, n-C12:0) (periplasm) | 1-dodecanoyl-sn-glycerol 3-phosphate + H2O => Dodecanoate (n-C12:0) + Glycerol 3-phosphate + H+ | periplasm | 3.1.1.5 | A3K91_RS13580 | -
PLIPA1G120pp: Phospholipase A1 (phosphatidylglycerol, n-C12:0) (periplasm) | H2O + Phosphatidylglycerol (didodecanoyl, n-C12:0) => 2-Acyl-sn-glycero-3-phosphoglycerol (n-C12:0) + Dodecanoate (n-C12:0) + H+ | periplasm | - | A3K91_RS01510 | -
PLIPA2G120pp: Phospholipase A2 (phosphatidylglycerol, n-C12:0) (periplasm) | H2O + Phosphatidylglycerol (didodecanoyl, n-C12:0) => 1-Acyl-sn-glycero-3-phosphoglycerol (n-C12:0) + Dodecanoate (n-C12:0) + H+ | periplasm | - | A3K91_RS01510 | -
LPLIPAL1G120pp: Lysophospholipase L1 (2-acylglycerophosphoglycerol, n-C12:0) (periplasm) | 1-Acyl-sn-glycero-3-phosphoglycerol (n-C12:0) + H2O => Dodecanoate (n-C12:0) + Glycerophosphoglycerol + H+ | periplasm | - | A3K91_RS13580 | -
CLPNS140pp: Cardiolipin synthase (periplasmic, n-C14:0) | 2 Phosphatidylglycerol (ditetradecanoyl, n-C14:0) <=> Cardiolipin (tetratetradecanoyl, n-C14:0) + Glycerol | periplasm | - | A3K91_RS08920 or WP_099046719.1 | -
CLPNH140pp: Cardiolipin hydrolase (periplasm, n-C14:0) | Cardiolipin (tetratetradecanoyl, n-C14:0) + H2O => H+ + 1,2-ditetradecanoyl-sn-glycerol 3-phosphate + Phosphatidylglycerol (ditetradecanoyl, n-C14:0) | periplasm | - | - | -
PAPA140pp: Phosphatidate phosphatase (periplasmic, n-C14:0) | H2O + 1,2-ditetradecanoyl-sn-glycerol 3-phosphate => 1,2-Diacyl-sn-glycerol (ditetradecanoyl, n-C14:0) + Phosphate | periplasm | - | - | -
PLIPA2A140pp: Phospholipase A2 (phosphatidate, n-C14:0) (periplasm) | H2O + 1,2-ditetradecanoyl-sn-glycerol 3-phosphate => 1-tetradecanoyl-sn-glycerol 3-phosphate + H+ + Tetradecanoate (n-C14:0) | periplasm | 3.1.1.4 | A3K91_RS01510 | -
LPLIPAL1A140pp: Lysophospholipase L1 (2-acylglycerophosphotidate, n-C14:0) (periplasm) | 1-tetradecanoyl-sn-glycerol 3-phosphate + H2O => Glycerol 3-phosphate + H+ + Tetradecanoate (n-C14:0) | periplasm | 3.1.1.5 | A3K91_RS13580 | -
PLIPA1G140pp: Phospholipase A1 (phosphatidylglycerol, n-C14:0) (periplasm) | H2O + Phosphatidylglycerol (ditetradecanoyl, n-C14:0) => 2-Acyl-sn-glycero-3-phosphoglycerol (n-C14:0) + H+ + Tetradecanoate (n-C14:0) | periplasm | - | A3K91_RS01510 | -
PLIPA2G140pp: Phospholipase A2 (phosphatidylglycerol, n-C14:0) (periplasm) | H2O + Phosphatidylglycerol (ditetradecanoyl, n-C14:0) => 1-Acyl-sn-glycero-3-phosphoglycerol (n-C14:0) + H+ + Tetradecanoate (n-C14:0) | periplasm | - | A3K91_RS01510 | -
LPLIPAL1G140pp: Lysophospholipase L1 (2-acylglycerophosphoglycerol, n-C14:0) (periplasm) | 1-Acyl-sn-glycero-3-phosphoglycerol (n-C14:0) + H2O => Glycerophosphoglycerol + H+ + Tetradecanoate (n-C14:0) | periplasm | - | A3K91_RS13580 | -
CLPNS141pp: Cardiolipin synthase (periplasmic, n-C14:1) | 2 Phosphatidylglycerol (ditetradec-7-enoyl, n-C14:1) <=> Cardiolipin (tetratetradec-7-enoyl, n-C14:1) + Glycerol | periplasm | - | A3K91_RS08920 or WP_099046719.1 | -
CLPNH141pp: Cardiolipin hydrolase (periplasm, n-C14:1) | Cardiolipin (tetratetradec-7-enoyl, n-C14:1) + H2O => H+ + 1,2-ditetradec-7-enoyl-sn-glycerol 3-phosphate + Phosphatidylglycerol (ditetradec-7-enoyl, n-C14:1) | periplasm | - | - | -
PAPA141pp: Phosphatidate phosphatase (periplasmic, n-C14:1) | H2O + 1,2-ditetradec-7-enoyl-sn-glycerol 3-phosphate => 1,2-Diacyl-sn-glycerol (ditetradec-7-enoyl, n-C14:1) + Phosphate | periplasm | - | - | -
PLIPA2A141pp: Phospholipase A2 (phosphatidate, n-C14:1) (periplasm) | H2O + 1,2-ditetradec-7-enoyl-sn-glycerol 3-phosphate => 1-tetradec-7-enoyl-sn-glycerol 3-phosphate + H+ + Tetradecenoate (n-C14:1) | periplasm | 3.1.1.4 | A3K91_RS01510 | -
LPLIPAL1A141pp: Lysophospholipase L1 (2-acylglycerophosphotidate, n-C14:1) (periplasm) | 1-tetradec-7-enoyl-sn-glycerol 3-phosphate + H2O => Glycerol 3-phosphate + H+ + Tetradecenoate (n-C14:1) | periplasm | 3.1.1.5 | A3K91_RS13580 | -
PLIPA1G141pp: Phospholipase A1 (phosphatidylglycerol, n-C14:1) (periplasm) | H2O + Phosphatidylglycerol (ditetradec-7-enoyl, n-C14:1) => 2-Acyl-sn-glycero-3-phosphoglycerol (n-C14:1) + H+ + Tetradecenoate (n-C14:1) | periplasm | - | A3K91_RS01510 | -
PLIPA2G141pp: Phospholipase A2 (phosphatidylglycerol, n-C14:1) (periplasm) | H2O + Phosphatidylglycerol (ditetradec-7-enoyl, n-C14:1) => 1-Acyl-sn-glycero-3-phosphoglycerol (n-C14:1) + H+ + Tetradecenoate (n-C14:1) | periplasm | - | A3K91_RS01510 | -
LPLIPAL1G141pp: Lysophospholipase L1 (2-acylglycerophosphoglycerol, n-C14:1) (periplasm) | 1-Acyl-sn-glycero-3-phosphoglycerol (n-C14:1) + H2O => Glycerophosphoglycerol + H+ + Tetradecenoate (n-C14:1) | periplasm | - | A3K91_RS13580 | -
CLPNS160pp: Cardiolipin synthase (periplasmic, n-C16:0) | 2 Phosphatidylglycerol (dihexadecanoyl, n-C16:0) <=> Cardiolipin (tetrahexadecanoyl, n-C16:0) + Glycerol | periplasm | - | A3K91_RS08920 or WP_099046719.1 | -
CLPNH160pp: Cardiolipin hydrolase (periplasm, n-C16:0) | Cardiolipin (tetrahexadecanoyl, n-C16:0) + H2O => H+ + 1,2-dihexadecanoyl-sn-glycerol 3-phosphate + Phosphatidylglycerol (dihexadecanoyl, n-C16:0) | periplasm | - | - | -
PLIPA2A160pp: Phospholipase A2 (phosphatidate, n-C16:0) (periplasm) | H2O + 1,2-dihexadecanoyl-sn-glycerol 3-phosphate => 1-hexadecanoyl-sn-glycerol 3-phosphate + H+ + Hexadecanoate (n-C16:0) | periplasm | 3.1.1.4 | A3K91_RS01510 | -
LPLIPAL1A160pp: Lysophospholipase L1 (2-acylglycerophosphotidate, n-C16:0) (periplasm) | 1-hexadecanoyl-sn-glycerol 3-phosphate + H2O => Glycerol 3-phosphate + H+ + Hexadecanoate (n-C16:0) | periplasm | 3.1.1.5 | A3K91_RS13580 | -
PLIPA1G160pp: Phospholipase A1 (phosphatidylglycerol, n-C16:0) (periplasm) | H2O + Phosphatidylglycerol (dihexadecanoyl, n-C16:0) => 2-Acyl-sn-glycero-3-phosphoglycerol (n-C16:0) + H+ + Hexadecanoate (n-C16:0) | periplasm | - | A3K91_RS01510 | -
PLIPA2G160pp: Phospholipase A2 (phosphatidylglycerol, n-C16:0) (periplasm) | H2O + Phosphatidylglycerol (dihexadecanoyl, n-C16:0) => 1-Acyl-sn-glycero-3-phosphoglycerol (n-C16:0) + H+ + Hexadecanoate (n-C16:0) | periplasm | - | A3K91_RS01510 | -
LPLIPAL1G160pp: Lysophospholipase L1 (2-acylglycerophosphoglycerol, n-C16:0) (periplasm) | 1-Acyl-sn-glycero-3-phosphoglycerol (n-C16:0) + H2O => Glycerophosphoglycerol + H+ + Hexadecanoate (n-C16:0) | periplasm | - | A3K91_RS13580 | -
CLPNS161pp: Cardiolipin synthase (periplasmic, n-C16:1) | 2 Phosphatidylglycerol (dihexadec-9-enoyl, n-C16:1) <=> Cardiolipin (tetrahexadec-9-enoyl, n-C16:1) + Glycerol | periplasm | - | A3K91_RS08920 or WP_099046719.1 | -
CLPNH161pp: Cardiolipin hydrolase (periplasm, n-C16:1) | Cardiolipin (tetrahexadec-9-enoyl, n-C16:1) + H2O => H+ + 1,2-dihexadec-9-enoyl-sn-glycerol 3-phosphate + Phosphatidylglycerol (dihexadec-9-enoyl, n-C16:1) | periplasm | - | - | -
PLIPA2A161pp: Phospholipase A2 (phosphatidate, n-C16:1) (periplasm) | H2O + 1,2-dihexadec-9-enoyl-sn-glycerol 3-phosphate => 1-hexadec-9-enoyl-sn-glycerol 3-phosphate + H+ + Hexadecenoate (n-C16:1) | periplasm | - | A3K91_RS01510 | -
LPLIPAL1A161pp: Lysophospholipase L1 (2-acylglycerophosphotidate, n-C16:1) (periplasm) | 1-hexadec-9-enoyl-sn-glycerol 3-phosphate + H2O => Glycerol 3-phosphate + H+ + Hexadecenoate (n-C16:1) | periplasm | - | A3K91_RS13580 | -
PLIPA1G161pp: Phospholipase A1 (phosphatidylglycerol, n-C16:1) (periplasm) | H2O + Phosphatidylglycerol (dihexadec-9-enoyl, n-C16:1) => 2-Acyl-sn-glycero-3-phosphoglycerol (n-C16:1) + H+ + Hexadecenoate (n-C16:1) | periplasm | - | A3K91_RS01510 | -
PLIPA2G161pp: Phospholipase A2 (phosphatidylglycerol, n-C16:1) (periplasm) | H2O + Phosphatidylglycerol (dihexadec-9-enoyl, n-C16:1) => 1-Acyl-sn-glycero-3-phosphoglycerol (n-C16:1) + H+ + Hexadecenoate (n-C16:1) | periplasm | - | A3K91_RS01510 | -
LPLIPAL1G161pp: Lysophospholipase L1 (2-acylglycerophosphoglycerol, n-C16:1) (periplasm) | 1-Acyl-sn-glycero-3-phosphoglycerol (n-C16:1) + H2O => Glycerophosphoglycerol + H+ + Hexadecenoate (n-C16:1) | periplasm | - | A3K91_RS13580 | -
CLPNS180pp: Cardiolipin synthase (periplasmic, n-C18:0) | 2 Phosphatidylglycerol (dioctadecanoyl, n-C18:0) <=> Cardiolipin (tetraoctadecanoyl, n-C18:0) + Glycerol | periplasm | - | A3K91_RS08920 or WP_099046719.1 | -
CLPNH180pp: Cardiolipin hydrolase (periplasm, n-C18:0) | Cardiolipin (tetraoctadecanoyl, n-C18:0) + H2O => H+ + 1,2-dioctadecanoyl-sn-glycerol 3-phosphate + Phosphatidylglycerol (dioctadecanoyl, n-C18:0) | periplasm | - | - | -
PLIPA2A180pp: Phospholipase A2 (phosphatidate, n-C18:0) (periplasm) | H2O + 1,2-dioctadecanoyl-sn-glycerol 3-phosphate => 1-octadecanoyl-sn-glycerol 3-phosphate + H+ + Octadecanoate (n-C18:0) | periplasm | 3.1.1.4 | A3K91_RS01510 | -
LPLIPAL1A180pp: Lysophospholipase L1 (2-acylglycerophosphotidate, n-C18:0) (periplasm) | 1-octadecanoyl-sn-glycerol 3-phosphate + H2O => Glycerol 3-phosphate + H+ + Octadecanoate (n-C18:0) | periplasm | 3.1.1.5 | A3K91_RS13580 | -
PLIPA1G180pp: Phospholipase A1 (phosphatidylglycerol, n-C18:0) (periplasm) | H2O + Phosphatidylglycerol (dioctadecanoyl, n-C18:0) => 2-Acyl-sn-glycero-3-phosphoglycerol (n-C18:0) + H+ + Octadecanoate (n-C18:0) | periplasm | - | A3K91_RS01510 | -
PLIPA2G180pp: Phospholipase A2 (phosphatidylglycerol, n-C18:0) (periplasm) | H2O + Phosphatidylglycerol (dioctadecanoyl, n-C18:0) => 1-Acyl-sn-glycero-3-phosphoglycerol (n-C18:0) + H+ + Octadecanoate (n-C18:0) | periplasm | - | A3K91_RS01510 | -
LPLIPAL1G180pp: Lysophospholipase L1 (2-acylglycerophosphoglycerol, n-C18:0) (periplasm) | 1-Acyl-sn-glycero-3-phosphoglycerol (n-C18:0) + H2O => Glycerophosphoglycerol + H+ + Octadecanoate (n-C18:0) | periplasm | - | A3K91_RS13580 | -
CLPNS181pp: Cardiolipin synthase (periplasmic, n-C18:1) | 2 Phosphatidylglycerol (dioctadec-11-enoyl, n-C18:1) <=> Cardiolipin (tetraoctadec-11-enoyl, n-C18:1) + Glycerol | periplasm | - | A3K91_RS08920 or WP_099046719.1 | -
CLPNH181pp: Cardiolipin hydrolase (periplasm, n-C18:1) | Cardiolipin (tetraoctadec-11-enoyl, n-C18:1) + H2O => H+ + 1,2-dioctadec-11-enoyl-sn-glycerol 3-phosphate + Phosphatidylglycerol (dioctadec-11-enoyl, n-C18:1) | periplasm | - | - | -
PLIPA2A181pp: Phospholipase A2 (phosphatidate, n-C18:1) (periplasm) | H2O + 1,2-dioctadec-11-enoyl-sn-glycerol 3-phosphate => 1-octadec-11-enoyl-sn-glycerol 3-phosphate + H+ + Octadecenoate (n-C18:1) | periplasm | - | A3K91_RS01510 | -
LPLIPAL1A181pp: Lysophospholipase L1 (2-acylglycerophosphotidate, n-C18:1) (periplasm) | 1-octadec-11-enoyl-sn-glycerol 3-phosphate + H2O => Glycerol 3-phosphate + H+ + Octadecenoate (n-C18:1) | periplasm | - | A3K91_RS13580 | -
PLIPA1G181pp: Phospholipase A1 (phosphatidylglycerol, n-C18:1) (periplasm) | H2O + Phosphatidylglycerol (dioctadec-11-enoyl, n-C18:1) => 2-Acyl-sn-glycero-3-phosphoglycerol (n-C18:1) + H+ + Octadecenoate (n-C18:1) | periplasm | - | A3K91_RS01510 | -
PLIPA2G181pp: Phospholipase A2 (phosphatidylglycerol, n-C18:1) (periplasm) | H2O + Phosphatidylglycerol (dioctadec-11-enoyl, n-C18:1) => 1-Acyl-sn-glycero-3-phosphoglycerol (n-C18:1) + H+ + Octadecenoate (n-C18:1) | periplasm | - | A3K91_RS01510 | -
LPLIPAL1G181pp: Lysophospholipase L1 (2-acylglycerophosphoglycerol, n-C18:1) (periplasm) | 1-Acyl-sn-glycero-3-phosphoglycerol (n-C18:1) + H2O => Glycerophosphoglycerol + H+ + Octadecenoate (n-C18:1) | periplasm | - | A3K91_RS13580 | -
PGPP140pp: Phosphatidylglycerol phosphate phosphatase (periplasm, n-C14:0) | H2O + Phosphatidylglycerophosphate (ditetradecanoyl, n-C14:0) => Phosphatidylglycerol (ditetradecanoyl, n-C14:0) + Phosphate | periplasm | - | A3K91_RS13260 | -
PGPP141pp: Phosphatidylglycerol phosphate phosphatase (periplasm, n-C14:1) | H2O + Phosphatidylglycerophosphate (ditetradec-7-enoyl, n-C14:1) => Phosphatidylglycerol (ditetradec-7-enoyl, n-C14:1) + Phosphate | periplasm | - | A3K91_RS13260 | -
PGPP160pp: Phosphatidylglycerol phosphate phosphatase (periplasm, n-C16:0) | H2O + Phosphatidylglycerophosphate (dihexadecanoyl, n-C16:0) => Phosphatidylglycerol (dihexadecanoyl, n-C16:0) + Phosphate | periplasm | 3.1.3.27 | A3K91_RS13260 | -
PGPP161pp: Phosphatidylglycerol phosphate phosphatase (periplasm, n-C16:1) | H2O + Phosphatidylglycerophosphate (dihexadec-9-enoyl, n-C16:1) => Phosphatidylglycerol (dihexadec-9-enoyl, n-C16:1) + Phosphate | periplasm | 3.1.3.27 | A3K91_RS13260 | -
PGPP180pp: Phosphatidylglycerol phosphate phosphatase (periplasm, n-C18:0) | H2O + Phosphatidylglycerophosphate (dioctadecanoyl, n-C18:0) => Phosphatidylglycerol (dioctadecanoyl, n-C18:0) + Phosphate | periplasm | 3.1.3.27 | A3K91_RS13260 | -
PGPP181pp: Phosphatidylglycerol phosphate phosphatase (periplasm, n-C18:1) | H2O + Phosphatidylglycerophosphate (dioctadec-11-enoyl, n-C18:1) => Phosphatidylglycerol (dioctadec-11-enoyl, n-C18:1) + Phosphate | periplasm | 3.1.3.27 | A3K91_RS13260 | -
PLIPA1E120pp: Phospholipase A1 (phosphatidylethanolamine, n-C12:0) (periplasm) | H2O + Phosphatidylethanolamine (didodecanoyl, n-C12:0) => 2-Acyl-sn-glycero-3-phosphoethanolamine (n-C12:0) + Dodecanoate (n-C12:0) + H+ | periplasm | - | A3K91_RS01510 | -
PLIPA1E140pp: Phospholipase A1 (phosphatidylethanolamine, n-C14:0) (periplasm) | H2O + Phosphatidylethanolamine (ditetradecanoyl, n-C14:0) => 2-Acyl-sn-glycero-3-phosphoethanolamine (n-C14:0) + H+ + Tetradecanoate (n-C14:0) | periplasm | - | A3K91_RS01510 | -
PLIPA1E141pp: Phospholipase A1 (phosphatidylethanolamine, n-C14:1) (periplasm) | H2O + Phosphatidylethanolamine (ditetradec-7-enoyl, n-C14:1) => 2-Acyl-sn-glycero-3-phosphoethanolamine (n-C14:1) + H+ + Tetradecenoate (n-C14:1) | periplasm | - | A3K91_RS01510 | -
PLIPA1E160pp: Phospholipase A1 (phosphatidylethanolamine, n-C16:0) (periplasm) | H2O + Phosphatidylethanolamine (dihexadecanoyl, n-C16:0) => 2-Acyl-sn-glycero-3-phosphoethanolamine (n-C16:0) + H+ + Hexadecanoate (n-C16:0) | periplasm | 3.1.1.32 | A3K91_RS01510 | -
PLIPA1E161pp: Phospholipase A1 (phosphatidylethanolamine, n-C16:1) (periplasm) | H2O + Phosphatidylethanolamine (dihexadec-9enoyl, n-C16:1) => 2-Acyl-sn-glycero-3-phosphoethanolamine (n-C16:1) + H+ + Hexadecenoate (n-C16:1) | periplasm | - | A3K91_RS01510 | -
PLIPA1E180pp: Phospholipase A1 (phosphatidylethanolamine, n-C18:0) (periplasm) | H2O + Phosphatidylethanolamine (dioctadecanoyl, n-C18:0) => 2-Acyl-sn-glycero-3-phosphoethanolamine (n-C18:0) + H+ + Octadecanoate (n-C18:0) | periplasm | 3.1.1.32 | A3K91_RS01510 | -
PLIPA1E181pp: Phospholipase A1 (phosphatidylethanolamine, n-C18:1) (periplasm) | H2O + Phosphatidylethanolamine (dioctadec-11-enoyl, n-C18:1) => 2-Acyl-sn-glycero-3-phosphoethanolamine (n-C18:1) + H+ + Octadecenoate (n-C18:1) | periplasm | - | A3K91_RS01510 | -
PLIPA2E120pp: Phospholipase A2 (phosphatidylethanolamine, n-C12:0) (periplasm) | H2O + Phosphatidylethanolamine (didodecanoyl, n-C12:0) => 1-Acyl-sn-glycero-3-phosphoethanolamine (n-C12:0) + Dodecanoate (n-C12:0) + H+ | periplasm | - | A3K91_RS01510 | -
LPLIPAL1E120pp: Lysophospholipase L1 (2-acylglycerophosphoethanolamine, n-C12:0) (periplasm) | 1-Acyl-sn-glycero-3-phosphoethanolamine (n-C12:0) + H2O => Dodecanoate (n-C12:0) + Sn-Glycero-3-phosphoethanolamine + H+ | periplasm | - | A3K91_RS13580 | -
PLIPA2E140pp: Phospholipase A2 (phosphatidylethanolamine, n-C14:0) (periplasm) | H2O + Phosphatidylethanolamine (ditetradecanoyl, n-C14:0) => 1-Acyl-sn-glycero-3-phosphoethanolamine (n-C14:0) + H+ + Tetradecanoate (n-C14:0) | periplasm | - | A3K91_RS01510 | -
LPLIPAL1E140pp: Lysophospholipase L1 (2-acylglycerophosphoethanolamine, n-C14:0) (periplasm) | 1-Acyl-sn-glycero-3-phosphoethanolamine (n-C14:0) + H2O => Sn-Glycero-3-phosphoethanolamine + H+ + Tetradecanoate (n-C14:0) | periplasm | - | A3K91_RS13580 | -
PLIPA2E141pp: Phospholipase A2 (phosphatidylethanolamine, n-C14:1) (periplasm) | H2O + Phosphatidylethanolamine (ditetradec-7-enoyl, n-C14:1) => 1-Acyl-sn-glycero-3-phosphoethanolamine (n-C14:1) + H+ + Tetradecenoate (n-C14:1) | periplasm | - | A3K91_RS01510 | -
LPLIPAL1E141pp: Lysophospholipase L1 (2-acylglycerophosphoethanolamine, n-C14:1) (periplasm) | 1-Acyl-sn-glycero-3-phosphoethanolamine (n-C14:1) + H2O => Sn-Glycero-3-phosphoethanolamine + H+ + Tetradecenoate (n-C14:1) | periplasm | - | A3K91_RS13580 | -
PLIPA2E160pp: Phospholipase A2 (phosphatidylethanolamine, n-C16:0) (periplasm) | H2O + Phosphatidylethanolamine (dihexadecanoyl, n-C16:0) => 1-Acyl-sn-glycero-3-phosphoethanolamine (n-C16:0) + H+ + Hexadecanoate (n-C16:0) | periplasm | - | A3K91_RS01510 | -
LPLIPAL1E160pp: Lysophospholipase L1 (2-acylglycerophosphoethanolamine, n-C16:0) (periplasm) | 1-Acyl-sn-glycero-3-phosphoethanolamine (n-C16:0) + H2O => Sn-Glycero-3-phosphoethanolamine + H+ + Hexadecanoate (n-C16:0) | periplasm | - | A3K91_RS13580 | -
PLIPA2E161pp: Phospholipase A2 (phosphatidylethanolamine, n-C16:1) (periplasm) | H2O + Phosphatidylethanolamine (dihexadec-9enoyl, n-C16:1) => 1-Acyl-sn-glycero-3-phosphoethanolamine (n-C16:1) + H+ + Hexadecenoate (n-C16:1) | periplasm | - | A3K91_RS01510 | -
LPLIPAL1E161pp: Lysophospholipase L1 (2-acylglycerophosphoethanolamine, n-C16:1) (periplasm) | 1-Acyl-sn-glycero-3-phosphoethanolamine (n-C16:1) + H2O => Sn-Glycero-3-phosphoethanolamine + H+ + Hexadecenoate (n-C16:1) | periplasm | - | A3K91_RS13580 | -
PLIPA2E180pp: Phospholipase A2 (phosphatidylethanolamine, n-C18:0) (periplasm) | H2O + Phosphatidylethanolamine (dioctadecanoyl, n-C18:0) => 1-Acyl-sn-glycero-3-phosphoethanolamine (n-C18:0) + H+ + Octadecanoate (n-C18:0) | periplasm | - | A3K91_RS01510 | -
LPLIPAL1E180pp: Lysophospholipase L1 (2-acylglycerophosphoethanolamine, n-C18:0) (periplasm) | 1-Acyl-sn-glycero-3-phosphoethanolamine (n-C18:0) + H2O => Sn-Glycero-3-phosphoethanolamine + H+ + Octadecanoate (n-C18:0) | periplasm | - | A3K91_RS13580 | -
PLIPA2E181pp: Phospholipase A2 (phosphatidylethanolamine, n-C18:1) (periplasm) | H2O + Phosphatidylethanolamine (dioctadec-11-enoyl, n-C18:1) => 1-Acyl-sn-glycero-3-phosphoethanolamine (n-C18:1) + H+ + Octadecenoate (n-C18:1) | periplasm | - | A3K91_RS01510 | -
LPLIPAL1E181pp: Lysophospholipase L1 (2-acylglycerophosphoethanolamine, n-C18:1) (periplasm) | 1-Acyl-sn-glycero-3-phosphoethanolamine (n-C18:1) + H2O => Sn-Glycero-3-phosphoethanolamine + H+ + Octadecenoate (n-C18:1) | periplasm | - | A3K91_RS13580 | -
SO3R: Sulfite reductase | 5 H+ + 3 NADH + Sulfite => 3 H2O + Hydrogen sulfide + 3 NAD+ | cytosol | - | - | -